Molybdopterin biosynthesis in Streptomyces niveus

Class: Cofactor biosynthesis. Proteins placed by automatic annotation (unreviewed entries).

Member: molybdopterin molybdotransferase (EC 2.10.1.1). Genes: BBN63_16480 (A0A1U9QTQ2), BBN63_20315 (A0A1U9QVU5)
  adenylyl-molybdopterin + molybdate = Mo-molybdopterin + AMP + H(+) [RHEA:35047]
Member: GTP 3',8-cyclase (EC 4.1.99.22). Genes: moaA (BBN63_27395, A0A1U9QYN3)
  GTP + AH2 + S-adenosyl-L-methionine = (8S)-3',8-cyclo-7,8-dihydroguanosine 5'-triphosphate + 5'-deoxyadenosine + L-methionine + A + H(+) [RHEA:49576]
Member: cyclic pyranopterin monophosphate synthase (EC 4.6.1.17). Genes: moaC (BBN63_20320, A0A1U9QVG1)
  (8S)-3',8-cyclo-7,8-dihydroguanosine 5'-triphosphate = cyclic pyranopterin phosphate + diphosphate [RHEA:49580]
Other members. Genes: BBN63_20325 (A0A1U9QWM5)
